sucrose biosynthesis II

Organism: Boechera stricta
Source: BstrictaCyc enzyme list, placed on PMN pathways by enzyme name (computationally predicted pathway/genome database)

Steps:
1. a plant soluble heteroglycan + maltose <=> a plant soluble heteroglycan + D-glucopyranose (EC 2.4.1.25; RXN-14354)
   no enzyme is linked to this step in the database
2. D-glucopyranose + ATP => D-glucopyranose 6-phosphate + ADP + H+ (EC 2.7.1.1, 2.7.1.2; GLUCOKIN-RXN)
   enzyme: hexokinase, encoded by Bostr.19424s0659, Bostr.7867s0757, Bostr.7867s0641, Bostr.18351s0441, Bostr.7867s0901, Bostr.26675s0129, Bostr.15654s0050
   enzyme: glucokinase, encoded by Bostr.25542s0235
3. D-glucopyranose 6-phosphate <=> α-D-glucopyranose 1-phosphate (EC 5.4.2.2; PHOSPHOGLUCMUT-RXN)
   enzyme: phosphoglucomutase, encoded by Bostr.10273s0281, Bostr.15774s0329, Bostr.12659s0180, Bostr.26527s0458, Bostr.10273s0271
4. a plant soluble heteroglycan + phosphate => a plant soluble heteroglycan + α-D-glucopyranose 1-phosphate (EC 2.4.1.1; RXN-14353)
   no enzyme is linked to this step in the database
   follows step 1
5. α-D-glucopyranose 1-phosphate + UTP + H+ <=> UDP-α-D-glucose + diphosphate (EC 2.7.7.64, 2.7.7.9; GLUC1PURIDYLTRANS-RXN)
   no enzyme is linked to this step in the database
   follows step 3
6. α-D-glucose 6-phosphate <=> β-D-fructofuranose 6-phosphate (EC 5.3.1.9; PGLUCISOM-RXN)
   enzyme: glucose-6-phosphate isomerase, encoded by Bostr.7867s0268, Bostr.3148s0219
   follows step 2
7. UDP-α-D-glucose + β-D-fructofuranose 6-phosphate => sucrose 6F-phosphate + UDP + H+ (EC 2.4.1.14; SUCROSE-PHOSPHATE-SYNTHASE-RXN)
   enzyme: sucrose phosphate synthase, encoded by Bostr.25463s0304, Bostr.25219s0480, Bostr.26527s0171, Bostr.23997s0002
   follows step 5
8. sucrose 6F-phosphate + H2O => sucrose + phosphate (EC 3.1.3.24; SUCROSE-PHOSPHATASE-RXN)
   enzyme: sucrose phosphate phosphatase, encoded by Bostr.0697s0039, Bostr.26675s0053, Bostr.23794s0511, Bostr.6864s0011

Genes (23): Bostr.19424s0659, Bostr.7867s0757, Bostr.7867s0641, Bostr.18351s0441, Bostr.7867s0901, Bostr.26675s0129, Bostr.15654s0050, Bostr.25542s0235, Bostr.10273s0281, Bostr.15774s0329, Bostr.12659s0180, Bostr.26527s0458, Bostr.10273s0271, Bostr.7867s0268, Bostr.3148s0219, Bostr.25463s0304, Bostr.25219s0480, Bostr.26527s0171, Bostr.23997s0002, Bostr.0697s0039, Bostr.26675s0053, Bostr.23794s0511, Bostr.6864s0011

Identifier: PWY-7238
Synonyms: sucrose biosynthesis II (from starch degradation intermediates); sucrose biosynthesis II (plant cytosol)
Pathway class: Sucrose Biosynthesis
Linked pathways: maltose -> TRANS-RXN-239 -> starch degradation II; D-glucopyranose -> starch degradation II -> glucose [in] => glucose [out]
Expected taxonomic range: Viridiplantae
Evidence in the reference record: experimental
References: PMID 16661543, 17080591, 20696445, 14996213, 23393426, 16640603, 16980562

Summary (from the reference record of this pathway):
General Background Sucrose is an important disaccharide in plants and plays a major role in moving carbon through the plant via the phloem from "source" tissues such as photosynthesizing leaves to "sink" tissues such as roots [PMID 23393426]. In the light, triose phosphate, the product of photosynthetic carbon fixation, is transported from the chloroplast into the cytoplasm where it is transformed to hexose phosphate by enzymes of the gluconeogenesis pathway. These hexoses are then used in sucrose biosynthesis. However, as shown in this pathway, sucrose is also produced from the degradation of starch reserves using maltose and β-D-glucopyranose exported from the chloroplast [PMID 23393426]. About This Pathway During starch breakdown in the chloroplast, maltose and β-D-glucopyranose are liberated through a cascade of different enzymatic reactions. maltose can then be transported to the cytosol via MEX1 while β-D-glucopyranose can be transported by pGlcT. In the cytosol, the maltose is used by DPE2 to attach glucosyl units to the poorly defined class of compounds referred to as Soluble HeteroGlycans (SHG). This liberates one glucose directly, but PHS2 can also liberate the deposited glucose from SHG in the form of α-D-glucopyranose 1-phosphate [PMID 16980562, 23393426, 16640603]. This can then be used in a series of reactions shared with the other sucrose biosynthesis pathway. Namely, α-D-glucopyranose 1-phosphate can be converted to UDP-α-D-glucose and then sucrose via a sucrose 6F-phosphate intermediate. Meanwhile, the β-D-glucopyranose derived from starch degradation can be converted to β-D-glucose 6-phosphate vias the activity of cytosolic hexokinase. This product can also then be funneled toward the production of α-D-glucopyranose 1-phosphate via the activity of a phosphoglucomutase. There is another enzyme that can form sucrose - EC 2.4.1.13, sucrose synthase. However, the name of this latter enzyme is misleading, since it has been shown that under most physiological conditions it catalyzes a sucrose cleavage reaction, and is thus involved in sucrose degradation (see sucrose degradation II (sucrose synthase)).
